A KEGG organism pathway
Organism: Corynebacterium uterequi (Prokaryotes > Bacteria > Actinomycetota > Corynebacterium)
Projected from a reference pathway through KEGG orthologs, so not all of it need apply to this organism.

[Reaction sequence 1]
(1) Tetrahydrofolate <=> 5,10-Methylenetetrahydrofolate. 5,10-Methylenetetrahydrofolate + Glycine + H2O <=> Tetrahydrofolate + L-Serine (R00945, EC 2.1.2.1). Catalysed by glycine hydroxymethyltransferase: glyA (CUTER_03845).
(2) 5,10-Methylenetetrahydrofolate <=> 5,10-Methenyltetrahydrofolate. 5,10-Methylenetetrahydrofolate + NADP+ <=> 5,10-Methenyltetrahydrofolate + NADPH (R01220, EC 1.5.1.5). Catalysed by methylenetetrahydrofolate dehydrogenase (NADP+) / methenyltetrahydrofolate cyclohydrolase: folD (CUTER_02275).
(3) 5,10-Methenyltetrahydrofolate <=> 10-Formyltetrahydrofolate. 5,10-Methenyltetrahydrofolate + H2O <=> 10-Formyltetrahydrofolate + H+ (R01655, EC 3.5.4.9). Catalysed by methylenetetrahydrofolate dehydrogenase (NADP+) / methenyltetrahydrofolate cyclohydrolase: folD.
(4) 10-Formyltetrahydrofolate <=> Tetrahydrofolate. Tetrahydrofolate + Formate + ATP <=> ADP + Orthophosphate + 10-Formyltetrahydrofolate (R00943, EC 6.3.4.3). Catalysed by formate--tetrahydrofolate ligase: fhs (CUTER_05475).

[Reaction sequence 2 (genes listed for only part of it)]
(1) L-Methionine => S-Adenosyl-L-methionine. Orthophosphate + Diphosphate + S-Adenosyl-L-methionine <=> ATP + L-Methionine + H2O (R00177, EC 2.5.1.6). Catalysed by S-adenosylmethionine synthetase: metK (CUTER_05915).
(2) S-Adenosyl-L-methionine => S-Adenosyl-L-homocysteine. Reaction R04858. No gene is listed for this step.
(3) S-Adenosyl-L-homocysteine => L-Homocysteine. S-Adenosyl-L-homocysteine + H2O <=> Adenosine + L-Homocysteine (R00192, EC 3.13.2.1). Catalysed by adenosylhomocysteinase: ahcY (CUTER_02540).
(4) L-Serine + L-Homocysteine => L-Cystathionine. Reaction R01290. No gene is listed for this step.

[Further reactions]
- Tetrahydrofolate <=> 5,10-Methylenetetrahydrofolate. [Protein]-S8-aminomethyldihydrolipoyllysine + Tetrahydrofolate <=> Dihydrolipoylprotein + 5,10-Methylenetetrahydrofolate + Ammonia (R04125, EC 2.1.2.10). Catalysed by glycine cleavage system T protein (aminomethyltransferase): gcvT (CUTER_07585).
- 5,10-Methylenetetrahydrofolate <=> Dihydrofolate. dUMP + 5,10-Methylenetetrahydrofolate <=> Dihydrofolate + dTMP (R02101, EC 2.1.1.45). Catalysed by thymidylate synthase: thyA (CUTER_03270).
- Dihydrofolate <=> Tetrahydrofolate. Tetrahydrofolate + NAD+ <=> Dihydrofolate + NADH + H+ (R00936, EC 1.5.1.3). Catalysed by dihydrofolate reductase: folA (CUTER_03265).
- Dihydrofolate <=> Tetrahydrofolate. Tetrahydrofolate + NADP+ <=> Dihydrofolate + NADPH + H+ (R00939, EC 1.5.1.3). Catalysed by dihydrofolate reductase: folA.
- 5,10-Methylenetetrahydrofolate <=> Tetrahydrofolate. 5,10-Methylenetetrahydrofolate + dUMP + NADPH + H+ <=> Tetrahydrofolate + dTMP + NADP+ (R06613, EC 2.1.1.148). Catalysed by thymidylate synthase (FAD): thyX (CUTER_06630).
- 5,10-Methylenetetrahydrofolate => 5-Methyltetrahydrofolate. 5-Methyltetrahydrofolate + NAD+ <=> 5,10-Methylenetetrahydrofolate + NADH + H+ (R07168, EC 1.5.1.54). Catalysed by methylenetetrahydrofolate reductase (NADH): metF (CUTER_00160).
- 5,10-Methenyltetrahydrofolate => Folinic acid. Folinic acid <=> 5,10-Methenyltetrahydrofolate + H2O (R02300, EC 2.1.2.10). Catalysed by glycine cleavage system T protein (aminomethyltransferase): gcvT.
- Folinic acid => 5,10-Methenyltetrahydrofolate. ATP + Folinic acid + H+ <=> ADP + Orthophosphate + 5,10-Methenyltetrahydrofolate (R02301, EC 6.3.3.2). Catalysed by 5-formyltetrahydrofolate cyclo-ligase: CUTER_03470.
- 5,10-Methenyltetrahydrofolate => Tetrahydrofolate. 5'-Phosphoribosylglycinamide + 5,10-Methenyltetrahydrofolate + H2O <=> 5'-Phosphoribosyl-N-formylglycinamide + Tetrahydrofolate (R04326, EC 2.1.2.2). Catalysed by phosphoribosylglycinamide formyltransferase 1: CUTER_03390.
- 10-Formyltetrahydrofolate <=> Tetrahydrofolate. 10-Formyltetrahydrofolate + 5'-Phosphoribosylglycinamide <=> Tetrahydrofolate + 5'-Phosphoribosyl-N-formylglycinamide (R04325, EC 2.1.2.2). Catalysed by phosphoribosylglycinamide formyltransferase 1: CUTER_03390.
- 10-Formyltetrahydrofolate <=> Tetrahydrofolate. 10-Formyltetrahydrofolate + 1-(5'-Phosphoribosyl)-5-amino-4-imidazolecarboxamide <=> Tetrahydrofolate + 1-(5'-Phosphoribosyl)-5-formamido-4-imidazolecarboxamide (R04560, EC 2.1.2.3). Catalysed by phosphoribosylaminoimidazolecarboxamide formyltransferase / IMP cyclohydrolase: purH (CUTER_03395).
- L-Homocysteine => L-Methionine. S-Methyl-L-methionine + L-Homocysteine <=> 2 L-Methionine (R11063, EC 2.1.1.10). Catalysed by homocysteine S-methyltransferase: mmuM (CUTER_04815).
- Folate => Tetrahydrofolate. Tetrahydrofolate + 2 NAD+ <=> Folate + 2 NADH + 2 H+ (R00937, EC 1.5.1.3). Catalysed by dihydrofolate reductase: folA.
- Folate => Tetrahydrofolate. Tetrahydrofolate + 2 NADP+ <=> Folate + 2 NADPH + 2 H+ (R00940, EC 1.5.1.3). Catalysed by dihydrofolate reductase: folA.
- Folate <=> Dihydrofolate. Dihydrofolate + NAD+ <=> Folate + NADH + H+ (R02235, EC 1.5.1.3). Catalysed by dihydrofolate reductase: folA.
- Folate <=> Dihydrofolate. Dihydrofolate + NADP+ <=> Folate + NADPH + H+ (R02236, EC 1.5.1.3). Catalysed by dihydrofolate reductase: folA.

[Other genes on the map]
- gcvP (CUTER_07580): glycine dehydrogenase, decarboxylating [K00281; EC 1.4.4.2]
- lpd (CUTER_01105): dihydrolipoamide dehydrogenase [K00382; EC 1.8.1.4]
- gcvH (CUTER_07590): glycine cleavage system H protein [K02437]

This pathway is One carbon pool by folate - Corynebacterium uterequi.
KEGG pathway cut00670
Class: Metabolism > Metabolism of cofactors and vitamins

[Modules complete in this genome]
- Tetrahydrofolate biosynthesis, GTP => THF (M00126)
- C1-unit interconversion, prokaryotes (M00140)
- Glycine cleavage system (M00621)
